Organism: Mus musculus (translated from human by orthology)

Regulation collected from pathway and interaction resources:
Irf1 (Interferon regulatory factor 1) induces transcription of [this gene product] [ExTRI, GEREDB, NTNU.Curated; PMID 18655181, 19940027]
Binding partners, no direction known: Pdzk1 [HINT, HPRD; PMID 14531806, 30126976]; [this gene product] [HINT, HuRI; PMID 37351578]

Target: Slc26a6
Identifier: Q8CIW6
Protein name: Solute carrier family 26 member 6